Organism: Marinobacter persicus. Proteins placed by automatic annotation (unreviewed entries).

Sub-pathway: chorismate from D-erythrose 4-phosphate and phosphoenolpyruvate
Step 1 of 7: 3-deoxy-7-phosphoheptulonate synthase (EC 2.5.1.54). Genes: SAMN05216429_102154 (A0A1I3QVJ1), SAMN05216429_105202 (A0A1I3TXI3)
  D-erythrose 4-phosphate + phosphoenolpyruvate + H2O = 7-phospho-2-dehydro-3-deoxy-D-arabino-heptonate + phosphate [RHEA:14717]
Step 2 of 7: 3-dehydroquinate synthase (EC 4.2.3.4). Genes: aroB (SAMN05216429_11151, A0A1I3X574)
  7-phospho-2-dehydro-3-deoxy-D-arabino-heptonate = 3-dehydroquinate + phosphate [RHEA:21968]
Step 3 of 7: 3-dehydroquinate dehydratase (EC 4.2.1.10). Genes: aroQ (SAMN05216429_102191, A0A1I3QYN1)
  3-dehydroquinate = 3-dehydroshikimate + H2O [RHEA:21096]
Step 4 of 7: shikimate dehydrogenase (NADP(+)) (EC 1.1.1.25). Genes: aroE (SAMN05216429_107109, A0A1I3V5N6)
  shikimate + NADP(+) = 3-dehydroshikimate + NADPH + H(+) [RHEA:17737]
Step 5 of 7: shikimate kinase (EC 2.7.1.71). Genes: aroK (SAMN05216429_11152, A0A1I3X604)
  shikimate + ATP = 3-phosphoshikimate + ADP + H(+) [RHEA:13121]
Step 6 of 7: 3-phosphoshikimate 1-carboxyvinyltransferase (EC 2.5.1.19). Genes: aroA (SAMN05216429_11029, A0A1I3WMQ2)
  3-phosphoshikimate + phosphoenolpyruvate = 5-O-(1-carboxyvinyl)-3-phosphoshikimate + phosphate [RHEA:21256]
Step 7 of 7: chorismate synthase (EC 4.2.3.5). Genes: aroC (SAMN05216429_105179, A0A1I3TTZ8)
  5-O-(1-carboxyvinyl)-3-phosphoshikimate = chorismate + phosphate [RHEA:21020]

Pathway: chorismate biosynthesis (metabolic intermediate biosynthesis) in Marinobacter persicus.
